Thiamine metabolism - Leptolyngbya boryana
KEGG pathway lbo00730
Organism: Leptolyngbya boryana (Prokaryotes > Bacteria > Cyanobacteriota > Leptolyngbya)
The steps and any description are KEGG's general ones. This genome's genes are matched to them by orthology.
Class: Metabolism > Metabolism of cofactors and vitamins

Thiamine biosynthesis, prokaryotes, AIR (+ DXP/glycine) => TMP/TPP (module M00895, partly present)
Step 1: Sulfur-carrier protein => Adenylyl-[sulfur-carrier protein]. Reaction R07459. No gene is listed for this step.
Step 2: Adenylyl-[sulfur-carrier protein] => Thiocarboxy-[sulfur-carrier protein]. Reaction R07461. No gene is listed for this step.
Step 3: New starting compound: Glycine => Iminoglycine. Glycine + Oxygen <=> Iminoglycine + Hydrogen peroxide (R07463, EC 1.4.3.19). Catalysed by glycine oxidase: LBWT_35050.
Step 4: 1-Deoxy-D-xylulose 5-phosphate + Iminoglycine + Thiocarboxy-[sulfur-carrier protein] => 2-[(2R,5Z)-2-Carboxy-4-methylthiazol-5(2H)-ylidene]ethyl phosphate. 1-Deoxy-D-xylulose 5-phosphate + Iminoglycine + Thiocarboxy-[sulfur-carrier protein] <=> 2-[(2R,5Z)-2-Carboxy-4-methylthiazol-5(2H)-ylidene]ethyl phosphate + Sulfur-carrier protein + 2 H2O (R10247, EC 2.8.1.10). Catalysed by thiazole synthase: LBWT_35060.
Step 5: 2-[(2R,5Z)-2-Carboxy-4-methylthiazol-5(2H)-ylidene]ethyl phosphate => 2-(2-Carboxy-4-methylthiazol-5-yl)ethyl phosphate. Reaction R09977. No gene is listed for this step.
Step 6: New starting compound: Aminoimidazole ribotide => 4-Amino-2-methyl-5-(phosphooxymethyl)pyrimidine. Aminoimidazole ribotide + S-Adenosyl-L-methionine <=> 4-Amino-2-methyl-5-(phosphooxymethyl)pyrimidine + 5'-Deoxyadenosine + L-Methionine + Formate + CO (R03472, EC 4.1.99.17). Catalysed by phosphomethylpyrimidine synthase: LBWT_20420.
Step 7: 4-Amino-2-methyl-5-(phosphooxymethyl)pyrimidine => 4-Amino-5-hydroxymethyl-2-methylpyrimidine diphosphate. ATP + 4-Amino-2-methyl-5-(phosphooxymethyl)pyrimidine <=> ADP + 4-Amino-5-hydroxymethyl-2-methylpyrimidine diphosphate (R04509, EC 2.7.4.7). Catalysed by hydroxymethylpyrimidine/phosphomethylpyrimidine kinase: LBWT_27990.
Step 8: 4-Amino-5-hydroxymethyl-2-methylpyrimidine diphosphate + 2-(2-Carboxy-4-methylthiazol-5-yl)ethyl phosphate => Thiamin monophosphate. 4-Amino-5-hydroxymethyl-2-methylpyrimidine diphosphate + 2-(2-Carboxy-4-methylthiazol-5-yl)ethyl phosphate <=> Thiamin monophosphate + Diphosphate + CO2 (R10712, EC 2.5.1.3). Catalysed by thiamine-phosphate pyrophosphorylase: LBWT_42840.
Step 9: Thiamin monophosphate => Thiamin diphosphate. ATP + Thiamin monophosphate <=> ADP + Thiamin diphosphate (R00617, EC 2.7.4.16). Catalysed by thiamine-monophosphate kinase: LBWT_22120.

Thiamine salvage pathway, HMP/HET => TMP (module M00899, partly present)
Step 1: 5-(2-Hydroxyethyl)-4-methylthiazole => 4-Methyl-5-(2-phosphooxyethyl)thiazole. Reaction R04448. No gene is listed for this step.
Step 2: New starting compound: 4-Amino-5-hydroxymethyl-2-methylpyrimidine => 4-Amino-2-methyl-5-(phosphooxymethyl)pyrimidine. ATP + 4-Amino-5-hydroxymethyl-2-methylpyrimidine <=> ADP + 4-Amino-2-methyl-5-(phosphooxymethyl)pyrimidine (R03471, EC 2.7.1.49). Catalysed by hydroxymethylpyrimidine/phosphomethylpyrimidine kinase: LBWT_27990.
Step 3: 4-Amino-2-methyl-5-(phosphooxymethyl)pyrimidine => 4-Amino-5-hydroxymethyl-2-methylpyrimidine diphosphate. Reaction R04509 (LBWT_27990), as in step 7 of module M00895.
Step 4: 4-Amino-5-hydroxymethyl-2-methylpyrimidine diphosphate + 4-Methyl-5-(2-phosphooxyethyl)thiazole => Thiamin monophosphate. 4-Amino-5-hydroxymethyl-2-methylpyrimidine diphosphate + 4-Methyl-5-(2-phosphooxyethyl)thiazole <=> Diphosphate + Thiamin monophosphate (R03223, EC 2.5.1.3). Catalysed by thiamine-phosphate pyrophosphorylase: LBWT_42840.

Further reactions
  Thiamin monophosphate => Thiamine. Thiamin monophosphate + H2O <=> Thiamine + Orthophosphate (R02135, EC 3.1.3.100). Catalysed by ribosome biogenesis GTPase / thiamine phosphate phosphatase: LBWT_24890, LBWT_X1450.
  Thiamin diphosphate => Thiamin monophosphate. Thiamin diphosphate + H2O <=> Thiamin monophosphate + Orthophosphate (R00615, EC 3.6.1.-). Catalysed by ribosome biogenesis GTPase / thiamine phosphate phosphatase: LBWT_24890, LBWT_X1450.
  Thiamin diphosphate => Thiamin triphosphate. Thiamin diphosphate + ADP <=> Thiamin triphosphate + AMP (R11319, EC 2.7.4.3). Catalysed by adenylate kinase: LBWT_1860, LBWT_2310.
  D-Glyceraldehyde 3-phosphate + Pyruvate => 1-Deoxy-D-xylulose 5-phosphate. Pyruvate + D-Glyceraldehyde 3-phosphate <=> 1-Deoxy-D-xylulose 5-phosphate + CO2 (R05636, EC 2.2.1.7). Catalysed by 1-deoxy-D-xylulose-5-phosphate synthase: LBWT_15480.
  [Enzyme]-cysteine + L-Cysteine => [Enzyme]-S-sulfanylcysteine. [Enzyme]-cysteine + L-Cysteine <=> [Enzyme]-S-sulfanylcysteine + L-Alanine (R07460, EC 2.8.1.7). Catalysed by cysteine desulfurase: LBWT_17320, LBWT_23190, LBWT_23850.
